L-histidine degradation into L-glutamate in Hyalangium minutum

Class: Amino-acid degradation. Proteins placed by automatic annotation (unreviewed entries).

Sub-pathway: N-formimidoyl-L-glutamate from L-histidine
Step 1 of 3: histidine ammonia-lyase (EC 4.3.1.3). Genes: hutH (DB31_5457, A0A085WRV2)
  L-histidine = trans-urocanate + NH4(+) [RHEA:21232]
Step 2 of 3: urocanate hydratase (EC 4.2.1.49). Genes: hutU (DB31_6430, A0A085WP42)
  4-imidazolone-5-propanoate = trans-urocanate + H2O [RHEA:13101]
Step 3 of 3: imidazolonepropionase (EC 3.5.2.7). Genes: hutI (DB31_6428, A0A085WP40)
  4-imidazolone-5-propanoate + H2O = N-formimidoyl-L-glutamate [RHEA:23660]
